Organism: Handroanthus impetiginosus. Proteins placed by automatic annotation (unreviewed entries).

Sub-pathway: pyruvate from L-alanine
Step 1 of 1: glycine transaminase (EC 2.6.1.4); alanine--glyoxylate transaminase (EC 2.6.1.44). Genes: CDL12_17429 (A0A2G9GXI6)
  glycine + 2-oxoglutarate = glyoxylate + L-glutamate [RHEA:14089]
  glyoxylate + L-alanine = glycine + pyruvate [RHEA:24248]

Not placed at a step:
Other members. Genes: CDL12_29368 (A0A2G9FYM1), CDL12_27598 (A0A2G9G3L8)

Pathway: L-alanine degradation via transaminase pathway (amino-acid degradation) in Handroanthus impetiginosus.
